Organism: Ruegeria pomeroyi DSS-3
Source: RPOM246200Cyc 24.0 (computationally predicted pathway/genome database)

Steps:
1. S-adenosyl-L-methionine + demethylmenaquinol-9 => menaquinol-9 + S-adenosyl-L-homocysteine + H+ (EC 2.1.1.163)
   enzyme: bifunctional demethylmenaquinone methyltransferase/2-methoxy-6-polyprenyl-1,4-benzoquinol methylase, encoded by SPO_RS00745

Genes (1): SPO_RS00745

The pathway described above is: menaquinol-9 biosynthesis

Identifier: PWY-5844
Synonyms: vitamin K2 biosynthesis; menaquinone-9 biosynthesis
Pathway class: Menaquinol Biosynthesis
Evidence: computational
